D-gluconate degradation in Henningerozyma blattae CBS 6284

Class: Carbohydrate acid metabolism. Proteins placed by automatic annotation (unreviewed entries).

Member: gluconokinase (EC 2.7.1.12). Genes: TBLA0A01650 (TBLA_0A01650, I2GV13)
  D-gluconate + ATP = 6-phospho-D-gluconate + ADP + H(+) [RHEA:19433]
